UDP-alpha-D-glucuronate biosynthesis in Candidatus Erwinia haradaeae

Class: Nucleotide-sugar biosynthesis. Proteins placed by automatic annotation (unreviewed entries).

Sub-pathway: UDP-alpha-D-glucuronate from UDP-alpha-D-glucose
Step 1 of 1: UDP-glucose 6-dehydrogenase (EC 1.1.1.22). Genes: ugd (ERCIPSTX3056_201, A0A451DJG0)
  UDP-alpha-D-glucose + 2 NAD(+) + H2O = UDP-alpha-D-glucuronate + 2 NADH + 3 H(+) [RHEA:23596]
